Organism: Anopheles gambiae. Proteins placed by automatic annotation (unreviewed entries).

Other members. Genes: AGAP007405 (A7URE2), 5667039 (A7URE5), 1275487 (Q7Q8G9), AGAP005031 (A0A1S4GMW7)

Pathway: protein sumoylation (protein modification) in Anopheles gambiae.
